Organism: Actinomycetospora corticicola. Proteins placed by automatic annotation (unreviewed entries).

Sub-pathway: NH(3) and pyruvate from L-alanine
Step 1 of 1: alanine dehydrogenase (EC 1.4.1.1). Genes: BJ983_003290 (A0A7Y9DX69)
  L-alanine + NAD(+) + H2O = pyruvate + NH4(+) + NADH + H(+) [RHEA:18405]

Pathway: L-alanine degradation via dehydrogenase pathway (amino-acid degradation) in Actinomycetospora corticicola.
